EMBL GEMs Halomonas smyrnensis AAD6: Threonine and Lysine Metabolism
Organism: Halomonas smyrnensis AAD6
12 reactions and 14 genes.
The model file names no subsystems; reactions are grouped by the subsystem or pathway that their identifiers have in BiGG, VMH, KEGG or MetaCyc, so a group may be only a fragment of its pathway.

- L-Aspartate 4-semialdehyde + NADP+ + Phosphate <-> 4-Phospho-L-aspartate + H+ + NADPH in the cytosol. Aspartate-semialdehyde dehydrogenase (EC 1.2.1.11), encoded by WP_026068386.1.
- L-Aspartate + ATP <-> 4-Phospho-L-aspartate + ADP in the cytosol. Aspartate kinase (EC 2.7.2.4), encoded by WP_016853510.1.
- L-Allo-threonine + NADP+ <-> L-2-Amino-3-oxobutanoate + H+ + NADPH in the cytosol. L-allo-threonine dehydrogenase (EC 1.1.1.381), encoded by WP_016855292.1.
- L-Aspartate 4-semialdehyde + Pyruvate -> 2,3-Dihydrodipicolinate + H+ + 2 H2O in the cytosol. Dihydrodipicolinate synthase, encoded by WP_016853616.1 or WP_016855281.1.
- 2,3-Dihydrodipicolinate + H+ + NADPH -> NADP+ + 2,3,4,5-Tetrahydrodipicolinate in the cytosol. Dihydrodipicolinate reductase (NADPH) (EC 1.3.1.26), encoded by WP_016853989.1.
- H2O + Succinyl-CoA + 2,3,4,5-Tetrahydrodipicolinate -> CoA + N-Succinyl-2-L-amino-6-oxoheptanedioate in the cytosol. Tetrahydrodipicolinate succinylase (EC 2.3.1.117), encoded by WP_016853443.1.
- 2-Oxoglutarate + N-Succinyl-LL-2,6-diaminoheptanedioate <-> L-Glutamate + N-Succinyl-2-L-amino-6-oxoheptanedioate in the cytosol. Succinyldiaminopimelate transaminase (EC 2.6.1.17), encoded by WP_016853445.1 or WP_016855111.1.
- ATP + L-Homoserine -> ADP + H+ + O-Phospho-L-homoserine in the cytosol. Homoserine kinase (EC 2.7.1.39), encoded by WP_016856529.1.
- H2O + O-Phospho-L-homoserine -> Phosphate + L-Threonine in the cytosol. Threonine synthase (EC 4.2.3.1), encoded by WP_016856362.1.
- H2O + N-Succinyl-LL-2,6-diaminoheptanedioate -> LL-2,6-Diaminoheptanedioate + Succinate in the cytosol. Succinyl-diaminopimelate desuccinylase (EC 3.5.1.18), encoded by WP_016853442.1.
- LL-2,6-Diaminoheptanedioate <-> Meso-2,6-Diaminoheptanedioate in the cytosol. Diaminopimelate epimerase (EC 5.1.1.7), encoded by WP_016855868.1.
- Meso-2,6-Diaminoheptanedioate + H+ -> CO2 + L-Lysine in the cytosol. Diaminopimelate decarboxylase (EC 4.1.1.20), encoded by WP_016855867.1.